Organism: Methanofollis formosanus. Proteins placed by automatic annotation (unreviewed entries).

Sub-pathway: dUMP from dCTP
Step 1 of 1: dCTP deaminase (dUMP-forming) (EC 3.5.4.30). Genes: dcd (E2N92_11595, A0A8G1A3Z4)
  dCTP + 2 H2O = dUMP + NH4(+) + diphosphate [RHEA:19205]

Pathway: dUMP biosynthesis (pyrimidine metabolism) in Methanofollis formosanus.
